A KEGG organism pathway
Organism: Mus pahari (shrew mouse) (Eukaryotes > Animals > Mammals > Rodents)
The steps and any description are KEGG's general ones. This genome's genes are matched to them by orthology.

Interactions and regulation (reference wiring, genes placed by orthology):
Key: -> activation, -| inhibition, => induced expression, =| repressed expression, --- binding, -+- dissociation, ..> indirect effect, -/- lost interaction, ... state change.
F7 -> Coagulation factor VIIa
C3 -> Complement C3(H2O)
the complex of Complement C3(H2O) + Cfd -> Complement C3(H2O)/Complement factor Bb
Complement C3(H2O)/Complement factor Bb -> C3
C3 -> Complement component 3b
Serpinc1/Serpina5 -| Coagulation factor IXa
the complex of Coagulation factor IXa + Coagulation factor VIIIa -> F10
F10 -> Coagulation factor Xa
the complex of Vwf + F8 -> Coagulation factor VIIIa
Serpinc1/Serping1 -| Coagulation factor XIa; Coagulation factor XIIa; Plasma kallikrein
Coagulation factor XIIa -> F11; Klkb1
F11 -> Coagulation factor XIa
Coagulation factor XIa -> F9
F9 -> Coagulation factor IXa
Klkb1 -> Plasma kallikrein
Plasma kallikrein -> F12; Kng1/110330025 [KNG]; Plg
F12 -> Coagulation factor XIIa
Kng1/110330025 [KNG] -> Bradykinin
Bradykinin -> Bdkrb1/Bdkrb2
Plg -> Plasmin
Plasmin -> C3; C5
C3 -> C3a anaphylatoxin
C3a anaphylatoxin -> C3ar1
C5 -> Complement component 5b; C5a anaphylatoxin
C5a anaphylatoxin -> C5ar1
Serping1 -| C1qa group (C1qa, C1qb, C1qc, C1r, C1s, 110314999 [C1R], 110314998 [C1S]); the complex of Mbl2/110325947 [MBL] + Masp1/Masp2
C1qa group -> C4a; C2
C4a -> Complement component 4b/Complement component 2a
Complement component 4b/Complement component 2a -> C3
C2 -> Complement component 4b/Complement component 2a
the complex of Mbl2/110325947 [MBL] + Masp1/Masp2 -> C4a; C2
Cfd -> the complex of Complement C3(H2O) + Cfb
Tfpi -| Coagulation factor VIIa; Coagulation factor Xa
the complex of F3 + Coagulation factor VIIa -> F10
the complex of Coagulation factor Xa + Coagulation factor Va -> F2
F2 -> Thrombin
Thrombin -> Fga/Fgb/Fgg; F13a1/F13b; F2r; F2rl2/F2rl3; Cpb2; C3; C5
F13a1/F13b -> Coagulation factor XIIIa
Cpb2 -| Plasmin
Fga/Fgb/Fgg -> Fibrin
F5 -> Coagulation factor Va
Serpina5 -| APC
APC -| Serpine1 group (Serpine1, Serpinb2, Serpina5, Serpine2)
APC -> F2r
Serpine1 group -| Plat; Plau
Plau -> Plg; Plaur
Plat -> Plg
the complex of Complement component 3b + Cfd -> Complement component 3b/Complement factor Bb
Complement component 3b/Complement factor Bb -> C3
Cfd -> the complex of Complement component 3b + Cfb
110315756 [CFHR1_2_3] -| Cfh
Serpinc1/Serpina5 -| Coagulation factor Xa
the complex of Thrombin + Thbd + Procr -> Proc
Proc -> APC
the complex of APC + Pros1 -| Coagulation factor Va; Coagulation factor VIIIa
A2m -| Plau
Serping1/110324428 [SERPINA1]/110324489 [SERPINA1] -| Plau
the complex of C4bpa/C4bpb/Cd46 + Cfi -> Complement component 4b
Complement component 4b/Complement component 2a/Complement component 3b -> C5
Complement component 3b/Complement factor Bb -> C5
the complex of Cfi + Cfh/Cr1l/Cd46 -> Complement component 3b
Complement component 3b -> Vsig4; Cr1l
Serpinc1 group (Serpinc1, Serpina5, Serpind1, Serpine2) -| Thrombin
A2m -| Thrombin
A2m -| Plasmin
Serpinf2 group (Serpinf2, Serpine2, Serping1, 110324428 [SERPINA1], 110324489 [SERPINA1]) -| Plasmin
Cd59/110319661 [CD59] -| Complement component 5b
the complex of Cfi + Cr1l -> Complement iC3b
Complement iC3b -> Vsig4; Cr1l; Cr2; Itgam/Itgb2/110330040 [ITGB2]; Itgax/Itgb2/110330040 [ITGB2]
Complement component 3d -> Cr2
Clu -| Complement component 5b
Vtn -| the complex of C6 group (C6, C7, C8a, C8b, C8g, C9) + Complement component 5b

Genes:
Serpine1 (110313068): plasminogen activator inhibitor 1 [K03982]
F8 (110313611): coagulation factor VIII isoform X1 [K03899]
F9 (110314135): coagulation factor IX [K01321; EC 3.4.21.22]
Vsig4 (110314138): V-set and immunoglobulin domain-containing protein 4 [K19822]
110314998: complement C1s subcomponent-like [K01331; EC 3.4.21.42]
110314999: complement C1r-A subcomponent-like [K01330; EC 3.4.21.41]
110315756: complement factor H-related protein 1/2/3 [K23815]
A2m (110316081): alpha-2-macroglobulin [K03910]
Vwf (110316106): von Willebrand factor [K03900]
C1r (110316472): complement C1r subcomponent [K01330; EC 3.4.21.41]
C1s (110316909): complement C1s subcomponent [K01331; EC 3.4.21.42]
C3ar1 (110317061): C3a anaphylatoxin chemotactic receptor [K04009]
C5 (110317539): complement C5 [K03994]
C8g (110318150): complement component C8 gamma chain [K03999]
Thbd (110318522): thrombomodulin [K03907]
Serping1 (110318833): plasma protease C1 inhibitor [K04001]
Tfpi (110318900): tissue factor pathway inhibitor isoform X1 [K03909]
F2 (110319115): prothrombin isoform X1 [K01313; EC 3.4.21.5]
Procr (110319235): endothelial protein C receptor [K06557]
110319661: CD59 antigen [K04008]
Cd59 (110319701): CD59 glycoprotein [K04008]
F3 (110320545): tissue factor [K03901]
Fgg (110320605): fibrinogen gamma chain isoform X1 [K03905]
Cfi (110320634): complement factor I isoform X1 [K01333; EC 3.4.21.45]
Fgb (110320684): fibrinogen beta chain isoform X1 [K03904]
Fga (110321050): fibrinogen alpha chain isoform X1 [K03903]
Cr2 (110321620): complement receptor type 2 [K04012]
Cr1l (110321621): complement component receptor 1-like protein isoform X1 [K04011]
Serpine2 (110321775): glia-derived nexin isoform X1 [K16643]
C4bpb (110322001): LOW QUALITY PROTEIN: C4b-binding protein beta chain [K04003]
Cfh (110322014): complement factor H [K04004]
C4bpa (110322103): C4b-binding protein alpha chain [K04002]
F5 (110322113): coagulation factor V [K03902]
Cd55 (110322166): complement decay-accelerating factor isoform X1 [K04006]
F13b (110322312): coagulation factor XIII B polypeptide [K03906]
Cd46 (110322354): membrane cofactor protein [K04007]
Serpinb2 (110322355): plasminogen activator inhibitor 2 [K19821]
Serpinc1 (110322401): antithrombin-III [K03911]
C8b (110323447): complement component C8 beta chain isoform X1 [K03998]
Masp2 (110323473): mannan-binding lectin serine protease 2 isoform X1 [K03993; EC 3.4.21.104]
C1qb (110323604): complement C1q subcomponent subunit B [K03987]
C1qc (110323611): complement C1q subcomponent subunit C [K03988]
C8a (110323615): complement component C8 alpha chain [K03997]
C1qa (110323698): complement C1q subcomponent subunit A [K03986]
110324428: alpha-1-antitrypsin [K03984]
110324489: alpha-1-antitrypsin [K03984]
Serpina5 (110324828): plasma serine protease inhibitor [K03913]
Bdkrb2 (110324855): B2 bradykinin receptor isoform X1 [K03916]
Bdkrb1 (110325005): B1 bradykinin receptor [K03915]
Clu (110325498): clusterin [K17252]
Plau (110325641): urokinase-type plasminogen activator [K01348; EC 3.4.21.73]
Cpb2 (110325644): carboxypeptidase B2 [K01300; EC 3.4.17.20]
110325947: mannose-binding protein A [K03991]
Itgb2 (110326926): integrin beta-2 [K06464]
Cfd (110326960): complement factor D isoform X1 [K01334; EC 3.4.21.46]
Itgax (110327271): integrin alpha-X [K06462]
Itgam (110327528): integrin alpha-M isoform X1 [K06461]
F2rl2 (110328865): proteinase-activated receptor 3 [K04235]
C7 (110328891): complement component C7 [K03996]
F2r (110328985): proteinase-activated receptor 1 [K03914]
C9 (110329162): complement component C9 [K04000]
C6 (110329165): complement component C6 [K03995]
Serpind1 (110329478): heparin cofactor 2 [K03912]
Masp1 (110329505): mannan-binding lectin serine protease 1 [K03992; EC 3.4.21.-]
Pros1 (110329814): vitamin K-dependent protein S [K03908]
Kng1 (110329894): kininogen-1 [K03898]
110330025: kininogen-1-like [K03898]
110330040: LOW QUALITY PROTEIN: integrin beta-2-like protein [K06464]
Vtn (110332069): vitronectin [K06251]
Serpinf2 (110332409): alpha-2-antiplasmin isoform X1 [K03983]
Proc (110333316): vitamin K-dependent protein C isoform X1 [K01344; EC 3.4.21.69]
F13a1 (110333906): coagulation factor XIII A chain [K03917; EC 2.3.2.13]
F12 (110334054): coagulation factor XII [K01328; EC 3.4.21.38]
Adtrp (110334171): androgen-dependent TFPI-regulating protein [K29010]
C3 (110335652): complement C3 [K03990]
C4a (110335909): complement C4-A isoform X1 [K03989]
Cfb (110336125): complement factor B isoform X1 [K01335; EC 3.4.21.47]
C2 (110336126): complement C2 isoform X1 [K01332; EC 3.4.21.43]
Plat (110336411): tissue-type plasminogen activator [K01343; EC 3.4.21.68]
F10 (110336703): coagulation factor X isoform X1 [K01314; EC 3.4.21.6]
Plaur (110336811): urokinase plasminogen activator surface receptor [K03985]
Klkb1 (110336817): plasma kallikrein [K01324; EC 3.4.21.34]
F7 (110336954): coagulation factor VII [K01320; EC 3.4.21.21]
C5ar1 (110337033): C5a anaphylatoxin chemotactic receptor 1 [K04010]
F11 (110337055): coagulation factor XI isoform X1 [K01323; EC 3.4.21.27]
F2rl3 (110337063): proteinase-activated receptor 4 [K04236]
Plg (110338193): plasminogen [K01315; EC 3.4.21.7]
Mbl2 (110339172): mannose-binding protein C [K03991]

Compounds on the reference map, across all species:
Fibrin; Bradykinin; Plasmin; Thrombin; Coagulation factor Xa; Plasma kallikrein; C3a anaphylatoxin; Coagulation factor IXa; Coagulation factor XIa; Coagulation factor VIIa; Coagulation factor XIIa; Coagulation factor Va; Coagulation factor VIIIa; C5a anaphylatoxin; Complement component 2a; Complement component 2b; Complement component 3b; Complement component 3f; Complement iC3b; Complement component 3dg; Complement component 3c; Complement component 3d; Complement C3(H2O); Complement factor Bb; Complement component 4a; Complement component 4b; Complement component 4c; Complement component 4d; Complement component 5b; Coagulation factor XIIIa; APC

This pathway is Complement and coagulation cascades - Mus pahari (shrew mouse).
KEGG pathway mpah04610
Class: Organismal Systems > Immune system

The complement system is a proteolytic cascade in blood plasma and a mediator of innate immunity, a nonspecific defense mechanism against pathogens. There are three pathways of complement activation: the classical pathway, the lectin pathway, and the alternative pathway. All of these pathways generate a crucial enzymatic activity that, in turn, generates the effector molecules of complement. The main consequences of complement activation are the opsonization of pathogens, the recruitment of inflammatory and immunocompetent cells, and the direct killing of pathogens. Blood coagulation is another series of proenzyme-to-serine protease conversions, culminating the formation of thrombin, the enzyme responsible for the conversion of soluble fibrinogen to the insoluble fibrin clot. Protease-activated receptors, such as those activated by thrombin, are members of G protein-coupled receptors and function as a mediator of innate immunity. The kallikrein-kinin system is an endogenous metabolic cascade, triggering of which results in the release of vasoactive kinins (bradykinin-related peptides). Kinin peptides are implicated in many physiological and pathological processes including the regulation of blood pressure and sodium homeostasis, inflammatory processes, and the cardioprotective effects of preconditioning.

Related pathways:
Platelet activation; B cell receptor signaling pathway; Inflammatory mediator regulation of TRP channels
